# Pantothenate and CoA biosynthesis - Methylovulum psychrotolerans
KEGG pathway mpsy00770
Organism: Methylovulum psychrotolerans (Prokaryotes > Bacteria > other Gammaproteobacteria > Methylovulum)
Projected from a reference pathway through KEGG orthologs, so not all of it need apply to this organism.
Class: Metabolism > Metabolism of cofactors and vitamins

Coenzyme A biosynthesis, pantothenate => CoA (module M00120, complete in this genome):
1. Pantothenate => D-4'-Phosphopantothenate. ATP + Pantothenate <=> ADP + D-4'-Phosphopantothenate (R03018, EC 2.7.1.33). Catalysed by type III pantothenate kinase: CEK71_00190.
2. D-4'-Phosphopantothenate => (R)-4'-Phosphopantothenoyl-L-cysteine. CTP + D-4'-Phosphopantothenate + L-Cysteine <=> CMP + Diphosphate + (R)-4'-Phosphopantothenoyl-L-cysteine (R04231, EC 6.3.2.5). Catalysed by phosphopantothenoylcysteine decarboxylase / phosphopantothenate---cysteine ligase: CEK71_02075.
3. (R)-4'-Phosphopantothenoyl-L-cysteine => Pantetheine 4'-phosphate. (R)-4'-Phosphopantothenoyl-L-cysteine <=> Pantetheine 4'-phosphate + CO2 (R03269, EC 4.1.1.36). Catalysed by phosphopantothenoylcysteine decarboxylase / phosphopantothenate---cysteine ligase: CEK71_02075.
4. Pantetheine 4'-phosphate <=> Dephospho-CoA. ATP + Pantetheine 4'-phosphate <=> Diphosphate + Dephospho-CoA (R03035, EC 2.7.7.3). Catalysed by pantetheine-phosphate adenylyltransferase: CEK71_08530.
5. Dephospho-CoA => CoA. ATP + Dephospho-CoA <=> ADP + CoA (R00130, EC 2.7.1.24). Catalysed by dephospho-CoA kinase: CEK71_05365.

Pantothenate biosynthesis, valine/L-aspartate => pantothenate (module M00119, partly present):
1. L-Valine <=> 3-Methyl-2-oxobutanoic acid. L-Valine + 2-Oxoglutarate <=> 3-Methyl-2-oxobutanoic acid + L-Glutamate (R01214, EC 2.6.1.42). Catalysed by branched-chain amino acid aminotransferase: CEK71_13335.
2. 3-Methyl-2-oxobutanoic acid => 2-Dehydropantoate. 5,10-Methylenetetrahydrofolate + 3-Methyl-2-oxobutanoic acid + H2O <=> Tetrahydrofolate + 2-Dehydropantoate (R01226, EC 2.1.2.11). Catalysed by 3-methyl-2-oxobutanoate hydroxymethyltransferase: panB (CEK71_07295).
3. 2-Dehydropantoate <=> (R)-Pantoate. Reaction R02472. No gene is listed for this step.
4. New starting compound: L-Aspartate => beta-Alanine. L-Aspartate <=> beta-Alanine + CO2 (R00489, EC 4.1.1.11). Catalysed by aspartate 1-decarboxylase: CEK71_07285.
5. (R)-Pantoate + beta-Alanine => Pantothenate. ATP + (R)-Pantoate + beta-Alanine <=> AMP + Diphosphate + Pantothenate (R02473, EC 6.3.2.1). Catalysed by pantoate--beta-alanine ligase: CEK71_07290.

Further reactions:
  Pantetheine 4'-phosphate <=> Dephospho-CoA. Dephospho-CoA + H2O <=> Pantetheine 4'-phosphate + AMP (R03036, EC 3.6.1.9). Catalysed by nucleoside triphosphate diphosphatase: CEK71_13380.
  CoA + Apo-[acyl-carrier protein] => Acyl-carrier protein + Adenosine 3',5'-bisphosphate. CoA + Apo-[acyl-carrier protein] <=> Adenosine 3',5'-bisphosphate + Acyl-carrier protein (R01625, EC 2.7.8.-). Catalysed by 4'-phosphopantetheinyl transferase: CEK71_08515, CEK71_11200.
  Pyruvate => (S)-2-Acetolactate. (S)-2-Acetolactate + CO2 <=> 2 Pyruvate (R00226, EC 2.2.1.6). Catalysed by acetolactate synthase I/II/III large subunit: ilvB (CEK71_09305); acetolactate synthase I/III small subunit: CEK71_09310.
  (S)-2-Acetolactate => (R)-2,3-Dihydroxy-3-methylbutanoate. (R)-2,3-Dihydroxy-3-methylbutanoate + NADP+ <=> (S)-2-Acetolactate + NADPH + H+ (R04439, EC 1.1.1.86). Catalysed by ketol-acid reductoisomerase: CEK71_09315.
  (R)-2,3-Dihydroxy-3-methylbutanoate => 3-Methyl-2-oxobutanoic acid. (R)-2,3-Dihydroxy-3-methylbutanoate <=> 3-Methyl-2-oxobutanoic acid + H2O (R04441, EC 4.2.1.9). Catalysed by dihydroxy-acid dehydratase: ilvD (CEK71_11670).
  Pantetheine => Pantetheine 4'-phosphate. ATP + Pantetheine <=> ADP + Pantetheine 4'-phosphate (R02971, EC 2.7.1.33). Catalysed by type III pantothenate kinase: CEK71_00190.
  N-((R)-Pantothenoyl)-L-cysteine => (R)-4'-Phosphopantothenoyl-L-cysteine. ATP + N-((R)-Pantothenoyl)-L-cysteine <=> ADP + (R)-4'-Phosphopantothenoyl-L-cysteine (R04391, EC 2.7.1.33). Catalysed by type III pantothenate kinase: CEK71_00190.

Modules complete in this genome:
  Valine/isoleucine biosynthesis, pyruvate => valine / 2-oxobutanoate => isoleucine (M00019)
  Coenzyme A biosynthesis, pantothenate => CoA (M00120)
